A KEGG organism pathway
Organism: Salinibacter ruber DSM 13855 (Prokaryotes > Bacteria > Rhodothermota > Salinibacter)
Derived from the reference map by orthology, which does not show that the pathway is active here.

Reactions
* Acetyl-CoA <=> Acetoacetyl-CoA. 2 Acetyl-CoA <=> CoA + Acetoacetyl-CoA (R00238, EC 2.3.1.9). Catalysed by acetyl-CoA C-acetyltransferase: SRU_1547.
* (S)-3-Hydroxy-3-methylglutaryl-CoA => Acetoacetate + Acetyl-CoA. (S)-3-Hydroxy-3-methylglutaryl-CoA <=> Acetyl-CoA + Acetoacetate (R01360, EC 4.1.3.4). Catalysed by hydroxymethylglutaryl-CoA lyase: SRU_1246.
* Succinate semialdehyde => Succinate. Succinate semialdehyde + NAD+ + H2O <=> Succinate + NADH + H+ (R00713, EC 1.2.1.16). Catalysed by succinate-semialdehyde dehydrogenase / glutarate-semialdehyde dehydrogenase: SRU_1344.
* Succinate semialdehyde => Succinate. Succinate semialdehyde + NADP+ + H2O <=> Succinate + NADPH + H+ (R00714, EC 1.2.1.16, 1.2.1.79). Catalysed by succinate-semialdehyde dehydrogenase / glutarate-semialdehyde dehydrogenase: SRU_1344.
* Succinate <=> Fumarate. Quinone + Succinate <=> Hydroquinone + Fumarate (R02164, EC 1.3.5.1). Catalysed by succinate dehydrogenase flavoprotein subunit: sdhA (SRU_0485), SRU_2444; succinate dehydrogenase iron-sulfur subunit: sdhB (SRU_0484); succinate dehydrogenase cytochrome b subunit: SRU_0487; succinate dehydrogenase membrane anchor subunit: SRU_0486.
* Pyruvate => (S)-2-Acetolactate. (S)-2-Acetolactate + CO2 <=> 2 Pyruvate (R00226, EC 2.2.1.6). Catalysed by acetolactate synthase I/II/III large subunit: ilvB (SRU_2145); acetolactate synthase I/III small subunit: SRU_2146.
* Pyruvate => Acetyl-CoA. 2 Reduced ferredoxin + Acetyl-CoA + CO2 + 2 H+ <=> 2 Oxidized ferredoxin + Pyruvate + CoA (R01196, EC 1.2.7.11). Catalysed by 2-oxoglutarate/2-oxoacid ferredoxin oxidoreductase subunit alpha: SRU_0423; 2-oxoglutarate/2-oxoacid ferredoxin oxidoreductase subunit beta: SRU_0424.
* Crotonoyl-CoA <=> (S)-3-Hydroxybutanoyl-CoA. (S)-3-Hydroxybutanoyl-CoA <=> Crotonoyl-CoA + H2O (R03026, EC 4.2.1.17). Catalysed by 3-hydroxyacyl-CoA dehydrogenase / enoyl-CoA hydratase / 3-hydroxybutyryl-CoA epimerase: yfcX (SRU_1459).
* (S)-3-Hydroxybutanoyl-CoA <=> Acetoacetyl-CoA. (S)-3-Hydroxybutanoyl-CoA + NAD+ <=> Acetoacetyl-CoA + NADH + H+ (R01975, EC 1.1.1.35). Catalysed by 3-hydroxyacyl-CoA dehydrogenase / enoyl-CoA hydratase / 3-hydroxybutyryl-CoA epimerase: yfcX; 3-hydroxyacyl-CoA dehydrogenase: SRU_1210.
* (S)-3-Hydroxybutanoyl-CoA <=> Acetoacetyl-CoA. (S)-3-Hydroxybutanoyl-CoA + NADP+ <=> Acetoacetyl-CoA + NADPH + H+ (R01976, EC 1.1.1.157). Catalysed by 3-hydroxybutyryl-CoA dehydrogenase: SRU_1413.
* (S)-3-Hydroxybutanoyl-CoA <=> (R)-3-Hydroxybutanoyl-CoA (R03276, EC 5.1.2.3). Catalysed by 3-hydroxyacyl-CoA dehydrogenase / enoyl-CoA hydratase / 3-hydroxybutyryl-CoA epimerase: yfcX.
* (R)-3-Hydroxybutanoyl-CoA <=> Crotonoyl-CoA. (R)-3-Hydroxybutanoyl-CoA <=> Crotonoyl-CoA + H2O (R03027, EC 4.2.1.55). Catalysed by 3-hydroxybutyryl-CoA dehydratase: SRU_0069.

Compounds on the reference map, across all species
Pyruvate; Acetyl-CoA; L-Glutamate; 2-Oxoglutarate; Succinate; Succinyl-CoA; Fumarate; Methanol; Butanoyl-CoA; Acetoacetate; Acetone; Succinate semialdehyde; Butanoic acid; Acetoacetyl-CoA; 4-Aminobutanoate; (S)-3-Hydroxy-3-methylglutaryl-CoA; (R)-Malate; Diacetyl; (R)-Acetoin; Crotonoyl-CoA; 4-Hydroxybutanoic acid; (R)-3-Hydroxybutanoate; (S)-3-Hydroxybutanoyl-CoA; Maleic acid; Butanal; (S)-Acetoin; Propan-2-ol; Vinylacetyl-CoA; Glutaconyl-1-CoA; Butanoylphosphate; 2-Hydroxyglutarate; (R,R)-Butane-2,3-diol; (S,S)-Butane-2,3-diol; 2-Hydroxyglutaryl-CoA; (R)-3-Hydroxybutanoyl-CoA; (R)-3-((R)-3-Hydroxybutanoyloxy)butanoate; (S)-2-Acetolactate; 1-Butanol; Poly-beta-hydroxybutyrate; 3-Butynoate; 3-Butyn-1-al; 3-Butyn-1-ol; 4-Hydroxybutyryl-CoA; Methyl acetate; meso-2,3-Butanediol; Propane; Butane

This pathway is Butanoate metabolism - Salinibacter ruber DSM 13855.
KEGG pathway sru00650
Class: Metabolism > Carbohydrate metabolism

Related pathways
* Glycolysis / Gluconeogenesis; Citrate cycle (TCA cycle); Alanine, aspartate and glutamate metabolism; Arginine and proline metabolism; Pyruvate metabolism; Vitamin B6 metabolism
